Organism: Parambassis ranga. Proteins placed by automatic annotation (unreviewed entries).

Sub-pathway: isopentenyl diphosphate from (R)-mevalonate
Step 1 of 3: mevalonate kinase (EC 2.7.1.36). Genes: mvk (A0A6P7J1K6)
  (R)-mevalonate + ATP = (R)-5-phosphomevalonate + ADP + H(+) [RHEA:17065]
Step 2 of 3: phosphomevalonate kinase (EC 2.7.4.2). Genes: pmvk (A0A6P7JZM4)
  (R)-5-phosphomevalonate + ATP = (R)-5-diphosphomevalonate + ADP [RHEA:16341]

Pathway: isopentenyl diphosphate biosynthesis via mevalonate pathway (isoprenoid biosynthesis) in Parambassis ranga.
